Organism: Oryza nivara
Source: OnivaraCyc enzyme list, placed on PMN pathways by enzyme name (computationally predicted pathway/genome database)

Reaction steps:
1. formaldehyde + a tetrahydrofolate => a 5,10-methylenetetrahydrofolate + H2O (EC 2.1.2; spontaneous)
2. a 5,10-methylenetetrahydrofolate + NADP+ <=> a 5,10-methenyltetrahydrofolate + NADPH (EC 1.5.1.5)
   enzyme: methylenetetrahydrofolate dehydrogenase, encoded by ONIVA06G01780, ONIVA05G03460, ONIVA02G01460
3. a 5,10-methenyltetrahydrofolate + H2O <=> an N10-formyltetrahydrofolate + H+ (EC 3.5.4.9)
   enzyme: methenyltetrahydrofolate cyclohydrolase, encoded by ONIVA06G01780, ONIVA05G03460, ONIVA02G01460
4. an N10-formyltetrahydrofolate + H2O => a tetrahydrofolate + formate + H+ (EC 3.5.1.10)
   enzyme: formyltetrahydrofolate deformylase, encoded by ONIVA03G00220

Genes (4): ONIVA06G01780, ONIVA05G03460, ONIVA02G01460, ONIVA03G00220

This is the pathway formaldehyde oxidation VII (THF pathway)

Identifier: PWY-7909
Pathway class: Formaldehyde Oxidation
Linked pathways: formate -> formate assimilation into 5,10-methylenetetrahydrofolate -> formate oxidation to CO2
Evidence in the reference record: computational
